# Sulfur metabolism - Mycobacterium xenopi
KEGG pathway mxe00920
Organism: Mycobacterium xenopi (Prokaryotes > Bacteria > Actinomycetota > Mycobacterium)
Projected from a reference pathway through KEGG orthologs, so not all of it need apply to this organism.
Class: Metabolism > Energy metabolism

## Assimilatory sulfate reduction, sulfate => H2S (module M00176, complete in this genome)
1. Sulfate <=> Adenylyl sulfate. ATP + Sulfate <=> Diphosphate + Adenylyl sulfate (R00529, EC 2.7.7.4). Catalysed by bifunctional enzyme CysN/CysC: cysN (MYXE_16040), MYXE_44260; sulfate adenylyltransferase subunit 2: MYXE_16000, MYXE_44270.
2. Adenylyl sulfate => 3'-Phosphoadenylyl sulfate. ATP + Adenylyl sulfate <=> ADP + 3'-Phosphoadenylyl sulfate (R00509, EC 2.7.1.25). Catalysed by bifunctional enzyme CysN/CysC: cysN, MYXE_44260.
3. 3'-Phosphoadenylyl sulfate => Sulfite. Thioredoxin + 3'-Phosphoadenylyl sulfate <=> Thioredoxin disulfide + Sulfite + Adenosine 3',5'-bisphosphate (R02021, EC 1.8.4.8). Catalysed by phosphoadenosine phosphosulfate reductase: cysH (MYXE_18670).
4. Sulfite <=> Hydrogen sulfide. Hydrogen sulfide + 6 Oxidized ferredoxin + 3 H2O <=> Sulfite + 6 Reduced ferredoxin + 6 H+ (R00859, EC 1.8.7.1). Catalysed by sulfite reductase (ferredoxin): sir (MYXE_18680).

## Further reactions
* O-Acetyl-L-serine + Hydrogen sulfide => L-Cysteine. O-Acetyl-L-serine + Hydrogen sulfide <=> L-Cysteine + Acetate (R00897, EC 2.5.1.47). Catalysed by cysteine synthase: MYXE_03940.
* 3'-Phosphoadenylyl sulfate => Adenylyl sulfate. 3'-Phosphoadenylyl sulfate + H2O <=> Adenylyl sulfate + Orthophosphate (R00508, EC 3.1.3.7). Catalysed by 3'(2'), 5'-bisphosphate nucleotidase: MYXE_16050, MYXE_22960; bifunctional oligoribonuclease and PAP phosphatase NrnA: MYXE_32250.
* O-Succinyl-L-homoserine + Hydrogen sulfide => Succinate + L-Homocysteine. O-Succinyl-L-homoserine + Hydrogen sulfide <=> L-Homocysteine + Succinate (R01288, EC 2.5.1.48, 2.5.1.-). Catalysed by cystathionine gamma-synthase: metB (MYXE_13740); O-succinylhomoserine sulfhydrylase: metZ (MYXE_44330).
* Hydrogen sulfide => Polysulfide. n Hydrogen sulfide + n Quinone <=> Polysulfide + n Hydroquinone (R10152, EC 1.8.5.4). Catalysed by sulfide:quinone oxidoreductase: MYXE_20020.
* Methanethiol => Hydrogen sulfide. Methanethiol + Oxygen + H2O <=> Hydrogen sulfide + Formaldehyde + Hydrogen peroxide (R01851, EC 1.8.3.4). Catalysed by methanethiol oxidase: MYXE_41940.
* Methanethiol => Dimethyl sulfide. S-Adenosyl-L-methionine + Methanethiol <=> S-Adenosyl-L-homocysteine + Dimethyl sulfide (R11546, EC 2.1.1.334). Catalysed by methanethiol S-methyltransferase: MYXE_21180.
* Thiosulfate => Sulfite. Thiosulfate + Cyanide ion <=> Sulfite + Thiocyanate (R01931, EC 2.8.1.1). Catalysed by thiosulfate/3-mercaptopyruvate sulfurtransferase: cysA3 (MYXE_07440), sseB (MYXE_24310), sseA (MYXE_37370).
* L-Homoserine => O-Succinyl-L-homoserine. Succinyl-CoA + L-Homoserine <=> CoA + O-Succinyl-L-homoserine (R01777, EC 2.3.1.46). Catalysed by homoserine O-acetyltransferase/O-succinyltransferase: metX (MYXE_38080).
* Alkanesulfonate => Sulfite. Alkanesulfonate + Reduced FMN + Oxygen <=> Aldehyde + FMN + Sulfite + H2O (R07210, EC 1.14.14.5). Catalysed by FMN reductase: MYXE_10090.
* Methanesulfonic acid => Sulfite. Methanesulfonic acid + Reduced FMN + Oxygen <=> FMN + Sulfite + H2O + Formaldehyde (R10206, EC 1.14.14.34, 1.14.14.5). Catalysed by FMN reductase: MYXE_10090.

## Other genes on the map
* subI (MYXE_18620): sulfate ABC transporter substrate-binding protein [K23163]
* cysT (MYXE_18630): sulfate ABC transporter permease subunit CysT [K02046]
* cysW (MYXE_18640): sulfate ABC transporter permease CysW [K02047]
* cysA (MYXE_18650): sulfate/thiosulfate import ATP-binding protein CysA [K02045; EC 7.3.2.3]

## Modules complete in this genome
* Assimilatory sulfate reduction, sulfate => H2S (M00176)
